Organism: Xenopus tropicalis

Ligands in cell-cell communication lists:
1. cga: listed by ConnectomeDB2025; inferred from the human pair; PMID 12374801, 15662415
2. fshb: listed by ConnectomeDB2025; inferred from the human pair; PMID 10395410

Receptor: fshr